Organism: Rattus norvegicus (translated from human by orthology)
Evidence: text mining, prediction, high-throughput screens or automatic expansion of pathway diagrams; not curated as such by hand

Text-mined or predicted regulation:
- A6HJ62 induces transcription of [this gene product] [ExTRI; PMID 8977235]
- Max (Protein max) induces transcription of [this gene product] [ExTRI; PMID 17082780]
- Nfia induces transcription of [this gene product] [ExTRI; PMID 19542302]
- Transcription factors without a cited paper, each regulates transcription of [this gene product]: A0A8I5ZMQ8, Egr1, Fos, Foxa1, Gata3, Hnf4a, Prdm14, Tfap2c [PAZAR, DoRothEA confidence D]; A0A8I6GBK7, Adnp, Zfp1007l1, Zfp273l-ps1 [ReMap, DoRothEA confidence D]; Tal1 [ENCODE-distal]

Target: Csf3r
Identifier: A0A8I6B3M3